Organism: Homo sapiens

Components:
SCARA5 (Scavenger receptor class A member 5, UniProt Q6ZMJ2)
TXN2 (Thioredoxin, mitochondrial, UniProt Q99757)
TXNIP (Thioredoxin-interacting protein, UniProt Q9H3M7)

hu.MAP: huMAP3_09061.1
Evidence: machine learning method evidence used in automatic assertion (ECO:0008004)

Complex: Predicted complex SCARA5-TXN2-TXNIP
Complex Portal accession: CPX-18284